Bacillus subtilis subsp. subtilis D12-5

Carbohydrate-active enzymes of this genome, by CAZy family (locus or protein name [GenBank protein]).
Taxonomy ID: 135461
Lineage: cellular organisms; Bacteria; Bacillati; Bacillota; Bacilli; Caryophanales; Bacillaceae; Bacillus; Bacillus subtilis group; Bacillus subtilis
Glycoside Hydrolases (GH) in 48 proteins; GlycosylTransferases (GT) in 36 proteins; Polysaccharide Lyases (PL) in 6 proteins; Carbohydrate Esterases (CE) in 10 proteins; Carbohydrate-Binding Modules (CBM) in 23 proteins

GH1 (4): KHRBS_19705 [AMR48388.1]; KHRBS_18480 [AMR48187.1]; KHRBS_00960 [AMR48685.1]; KHRBS_00535 [AMR45199.1]
GH3 (1): KHRBS_20615 [AMR48531.1]
GH4 (4): KHRBS_17280 [AMR47987.1]; KHRBS_17800 [AMR48076.1]; KHRBS_05800 [AMR46074.1]; KHRBS_01310 [AMR45331.1]
GH11 (1): KHRBS_11500 [AMR47021.1]
GH13 (4): KHRBS_17470 [AMR48020.1]; KHRBS_05165 [AMR45982.1]; KHRBS_03465 [AMR45687.1]; KHRBS_20005 [AMR48438.1]
GH13+CBM26 (1): KHRBS_19900 [AMR48418.1]
GH16 (1): KHRBS_01045 [AMR45287.1]
GH18 (2): KHRBS_03735 [AMR45736.1]; KHRBS_14220 [AMR47481.1]
GH23 (2): KHRBS_15460 [AMR47693.1]; KHRBS_11350 [AMR47001.1]
GH26 (2): KHRBS_07795 [AMR46397.1]; KHRBS_18460 [AMR48183.1]
GH26+CBM23 (1): KHRBS_11460 [AMR47017.1]
GH30 (1): KHRBS_11895 [AMR47089.1]
GH32 (1): KHRBS_03520 [AMR45697.1]
GH32+CBM66 (1): KHRBS_07490 [AMR46354.1]
GH42 (2): KHRBS_17825 [AMR48081.1]; KHRBS_03680 [AMR45725.1]
GH43 (2): KHRBS_06550 [AMR46191.1]; KHRBS_00925 [AMR45267.1]
GH43+CBM6 (1): KHRBS_11890 [AMR47088.1]
GH43+CBM91 (1): KHRBS_12225 [AMR47141.1]
GH46 (1): KHRBS_07565 [AMR46368.1]
GH51 (2): KHRBS_06595 [AMR46200.1]; KHRBS_06705 [AMR48744.1]
GH53 (1): KHRBS_03685 [AMR45726.1]
GH65 (1): KHRBS_03460 [AMR45686.1]
GH68 (1): KHRBS_03525 [AMR45698.1]
GH73 (2): KHRBS_02810 [AMR45575.1]; KHRBS_05260 [AMR45999.1]
GH105 (2): KHRBS_17865 [AMR48086.1]; KHRBS_05885 [AMR46088.1]
GH126 (1): KHRBS_19250 [AMR48307.1]
GH171 (1): KHRBS_20620 [AMR48532.1]
GT1 (2): KHRBS_18540 [AMR48197.1]; KHRBS_11190 [AMR46975.1]
GT2 (11): KHRBS_14700 [AMR47559.1]; KHRBS_17090 [AMR47952.1]; KHRBS_14435 [AMR47517.1]; KHRBS_09985 [AMR46768.1]; KHRBS_01625 [AMR45384.1]; KHRBS_17715 [AMR48062.1]; KHRBS_03585 [AMR45710.1]; KHRBS_02890 [AMR45587.1]; KHRBS_03600 [AMR45713.1]; KHRBS_02955 [AMR45596.1]; KHRBS_01665 [AMR45390.1]
GT4 (9): KHRBS_05490 [AMR46016.1]; KHRBS_09540 [AMR46693.1]; KHRBS_02885 [AMR45586.1]; KHRBS_05505 [AMR46019.1]; KHRBS_08255 [AMR46475.1]; KHRBS_02935 [AMR45592.1]; KHRBS_02960 [AMR45597.1]; KHRBS_03580 [AMR45709.1]; KHRBS_03590 [AMR45711.1]
GT5 (1): KHRBS_05470 [AMR46013.1]
GT26 (1): KHRBS_02840 [AMR45581.1]
GT28 (3): KHRBS_13455 [AMR47346.1]; KHRBS_09830 [AMR46741.1]; KHRBS_14455 [AMR47518.1]
GT35 (1): KHRBS_05475 [AMR46014.1]
GT51 (4): KHRBS_16225 [AMR47821.1]; KHRBS_05050 [AMR48729.1]; KHRBS_09610 [AMR46705.1]; KHRBS_01875 [AMR45425.1]
GT119 (2): KHRBS_01555 [AMR45373.1]; KHRBS_13460 [AMR47347.1]
GT122 (1): KHRBS_03595 [AMR45712.1]
GTnc (1): KHRBS_17710 [AMR48061.1]
PL1 (2): KHRBS_11605 [AMR47040.1]; KHRBS_17580 [AMR48040.1]
PL3 (1): KHRBS_03260 [AMR45652.1]
PL9 (1): KHRBS_02450 [AMR48698.1]
PL11 (1): KHRBS_17840 [AMR48082.1]
PL26 (1): KHRBS_17820 [AMR48080.1]
CE4 (5): KHRBS_12710 [AMR47217.1]; KHRBS_16450 [AMR47861.1]; KHRBS_17380 [AMR48004.1]; KHRBS_15140 [AMR47639.1]; KHRBS_20740 [AMR48540.1]
CE7 (1): KHRBS_19830 [AMR48407.1]
CE9 (1): KHRBS_03230 [AMR45646.1]
CE12 (2): KHRBS_01020 [AMR45283.1]; KHRBS_17855 [AMR48084.1]
CE14 (1): KHRBS_09535 [AMR46692.1]
CBM34+GH13 (1): KHRBS_03435 [AMR45682.1]
CBM48+GH13 (1): KHRBS_05455 [AMR46011.1]
CBM50 (8): KHRBS_14075 [AMR47456.1]; KHRBS_14230 [AMR47483.1]; KHRBS_14805 [AMR47580.1]; KHRBS_09255 [AMR46644.1]; KHRBS_14950 [AMR47608.1]; KHRBS_14225 [AMR47482.1]; KHRBS_07055 [AMR46280.1]; KHRBS_14740 [AMR47567.1]
CBM50+CBM50 (1): KHRBS_11310 [AMR46995.1]
CBM50+CBM50+CBM50 (1): KHRBS_16565 [AMR47881.1]
CBM50+CBM50+CBM50+CBM50 (1): KHRBS_11195 [AMR46976.1]
CBM50+CBM50+CBM50+CBM50+CBM50 (1): KHRBS_16590 [AMR47886.1]
CBM50+CBM50+GH18 (1): KHRBS_21575 [AMR48665.1]
CBM63 (1): KHRBS_11615 [AMR47042.1]
CBM68+CBM48+GH13 (1): KHRBS_05975 [AMR46103.1]